Methylglyoxal degradation in Immundisolibacter cernigliae

Class: Secondary metabolite metabolism. Proteins placed by automatic annotation (unreviewed entries).

Sub-pathway: (R)-lactate from methylglyoxal
Step 1 of 2: lactoylglutathione lyase (EC 4.4.1.5). Genes: PG2T_02325 (A0A1B1YQS8)
  (R)-S-lactoylglutathione = methylglyoxal + glutathione [RHEA:19069]
Step 2 of 2: hydroxyacylglutathione hydrolase (EC 3.1.2.6). Genes: gloB (PG2T_00970, A0A1B1YQ44)
  an S-(2-hydroxyacyl)glutathione + H2O = a 2-hydroxy carboxylate + glutathione + H(+) [RHEA:21864]
